Organism: Couchioplanes caeruleus TL65, genome GCF_023499255.1 (Actinomycetota); 4 of 37 orthologous groups of one pathway present.

- MltE, Lytic murein transglycosylase or regulatory protein (may contain LysM/invasin domain), includes type III secretion system proteins IagB/IpgF/YsaH (COG0741): COUCH_RS03510 (WP_249610666.1, 320 aa), COUCH_RS29200 (WP_249608419.1, 266 aa)
- SctL, Flagellar biosynthesis/Type III secretion system stator protein FliH/YscL/OrgB/HrpE, SctL family (COG1317): COUCH_RS03535 (WP_249610671.1, 224 aa)
- SctN, Flagellar biosynthesis/Type III secretion system ATPase FliI/YscN/InvC/EscN, SctN family (COG1157): COUCH_RS03530 (WP_249610670.1, 435 aa)
- SctQ, Flagellar biosynthesis/Type III secretion system protein FliN/YscQ/SpaO/HrcQ, SctQ family (COG1886): COUCH_RS03465 (WP_249610657.1, 249 aa)
Not found in this genome: FlgN (COG3418), LcrH (COG6021), LcrQ (COG6030), SctA (COG6009), SctB (COG6010), SctD (COG6011), SctE (COG5613), SctF (COG6012), SctG (COG3126), SctI (COG6013), SctJ (COG4669), SctK (COG6014), SctO (COG6015), SctP (COG6016), SctR (COG4790), SctS (COG4794), SctT (COG4791), SctU (COG4792), SctV (COG4789), SctW (COG6017), SycN (COG6023), TyeA (COG6024), YlqH (COG2257), YopE (COG6025), YopH (COG5599), YopM (COG4886), YopP (COG6026), YopR (COG6028), YopT (COG6029), YscB (COG6020), YscE (COG6019), YscG (COG6018), YscX (COG6022)

Pathway or system: Type III secretion system.
